Pentose phosphate pathway in Orrella marina

Class: Carbohydrate degradation. Proteins placed by automatic annotation (unreviewed entries).

Sub-pathway: D-ribose 5-phosphate from D-ribulose 5-phosphate (non-oxidative stage)
Step 1 of 1: ribose-5-phosphate isomerase (EC 5.3.1.6). Genes: rpiA (DBV39_01610, A0A2R4XP30)
  aldehydo-D-ribose 5-phosphate = D-ribulose 5-phosphate [RHEA:14657]
